Reactive oxygen species (ROS) homeostasis

Organism: Aegilops tauschii
Source: Plant Reactome R-ATA-9607141

Inferred computationally, by protein orthology, from the curated rice pathway; names of forms and residue numbers follow that pathway's proteins.

Parent pathway: Detoxification; Root angle formation: elongation and curvature response
Child pathways:
- Generation of superoxide radicals
- Removal of superoxide radicals

Participating genes (sub-pathways included) (14): AET2Gv20245100, AET2Gv20998800, AET2Gv21178700, AET7Gv20243100, LOC109743938, LOC109744517, LOC109749043, LOC109755856, LOC109757622, LOC109757934, LOC109764682, LOC109772362, LOC109772455, LOC109786248
Oryza sativa Japonica Group genes: CPK13, CPK5, RBOHE, RBOHF